Methylglyoxal degradation in Pseudomonas baltica

Class: Secondary metabolite metabolism. Proteins placed by automatic annotation (unreviewed entries).

Sub-pathway: (R)-lactate from methylglyoxal
Step 1 of 2: lactoylglutathione lyase (EC 4.4.1.5). Genes: gloA (H7993_03560, A0A7X1KSB3)
  (R)-S-lactoylglutathione = methylglyoxal + glutathione [RHEA:19069]
Step 2 of 2: hydroxyacylglutathione hydrolase (EC 3.1.2.6). Genes: gloB (H7993_11695, A0A7X1G6F6)
  an S-(2-hydroxyacyl)glutathione + H2O = a 2-hydroxy carboxylate + glutathione + H(+) [RHEA:21864]
